Tricarboxylic acid cycle in Labilibaculum antarcticum

Class: Carbohydrate metabolism. Proteins placed by automatic annotation (unreviewed entries).

Sub-pathway: (S)-malate from fumarate
Step 1 of 1: fumarate hydratase (EC 4.2.1.2). Genes: fumC (ALGA_3450, A0A1Y1CMU9)
  (S)-malate = fumarate + H2O [RHEA:12460]

Sub-pathway: isocitrate from oxaloacetate
Step 2 of 2: aconitate hydratase (EC 4.2.1.3). Genes: ALGA_0296 (A0A1Y1CHB9), leuC (ALGA_2834, A0A1Y1CPH1)
  citrate = D-threo-isocitrate [RHEA:10336]
Step 2 of 2: aconitate hydratase (EC 4.2.1.3); 2-methylisocitrate dehydratase (EC 4.2.1.99). Genes: ALGA_2572 (A0A1Y1CKR0)
  citrate = D-threo-isocitrate [RHEA:10336]
  (2S,3R)-3-hydroxybutane-1,2,3-tricarboxylate = 2-methyl-cis-aconitate + H2O [RHEA:17941]

Sub-pathway: succinate from succinyl-CoA (ligase route)
Step 1 of 1: succinate--CoA ligase (ADP-forming) (EC 6.2.1.5); succinate--CoA ligase (GDP-forming) (EC 6.2.1.4). Genes: sucD (ALGA_2001, A0A1Y1CIY6), sucC (ALGA_2002, A0A1Y1CJ88)
  succinate + ATP + CoA = succinyl-CoA + ADP + phosphate [RHEA:17661]
  GTP + succinate + CoA = succinyl-CoA + GDP + phosphate [RHEA:22120]

Not placed at a step:
Other members. Genes: ALGA_0295 (A0A1Y1CEF0), ALGA_2993 (A0A1Y1CLK2)
